Pathway: Tryptophan metabolism - Halorussus vallis
KEGG pathway haxy00380
Organism: Halorussus vallis (Prokaryotes > Archaea > Methanobacteriota > Halorussus)
The steps and any description are KEGG's general ones. This genome's genes are matched to them by orthology.
Class: Metabolism > Amino acid metabolism

Reactions:
  L-Tryptophan => Indole. L-Tryptophan + H2O <=> Indole + Pyruvate + Ammonia (R00673, EC 4.1.99.1). Catalysed by tryptophanase: NGM07_20420.
  3-Hydroxyanthranilate => Cinnavalininate. 2 3-Hydroxyanthranilate + 4 Oxygen <=> Cinnavalininate + 2 Superoxide + 2 Hydrogen peroxide + 2 H+ (R02670, EC 1.11.1.21). Catalysed by catalase-peroxidase: katG (NGM07_04135).
  Indole-3-acetaldehyde => Indole-3-acetate. Indole-3-acetaldehyde + NAD+ + H2O <=> Indole-3-acetate + NADH + H+ (R02678, EC 1.2.1.3). Catalysed by aldehyde dehydrogenase (NAD+): NGM07_02830, NGM07_09865, NGM07_20185, NGM07_21650, NGM07_21730, NGM07_22515.
  (Indol-3-yl)acetamide => Indole-3-acetate. (Indol-3-yl)acetamide + H2O <=> Indole-3-acetate + Ammonia (R03096, EC 3.5.1.4). Catalysed by amidase: NGM07_08700.
  3-Indoleacetonitrile => Indole-3-acetate. 3-Indoleacetonitrile + 2 H2O <=> Indole-3-acetate + Ammonia (R03093, EC 3.5.5.1). Catalysed by nitrilase: NGM07_01095.
  2-Oxoadipate => Glutaryl-CoA. 2-Oxoadipate + CoA + NAD+ <=> Glutaryl-CoA + CO2 + NADH + H+ (R01933, EC 1.2.1.-). Catalysed by dihydrolipoyl dehydrogenase: lpdA (NGM07_12165).
  Glutaryl-CoA => Crotonoyl-CoA. Glutaryl-CoA + Electron-transferring flavoprotein <=> Crotonoyl-CoA + Reduced electron-transferring flavoprotein + CO2 (R02488, EC 1.3.8.6). Catalysed by glutaryl-CoA dehydrogenase: NGM07_10755.
  Acetoacetyl-CoA => Acetyl-CoA. 2 Acetyl-CoA <=> CoA + Acetoacetyl-CoA (R00238, EC 2.3.1.9). Catalysed by acetyl-CoA C-acetyltransferase: NGM07_02075, NGM07_03585, NGM07_12705, NGM07_22815, NGM07_03800.
  5-Hydroxyindoleacetaldehyde => 5-Hydroxyindoleacetate. 5-Hydroxyindoleacetaldehyde + NAD+ + H2O <=> 5-Hydroxyindoleacetate + H+ + NADH (R04903, EC 1.2.1.3). Catalysed by aldehyde dehydrogenase (NAD+): NGM07_02830, NGM07_09865, NGM07_20185, NGM07_21650, NGM07_21730, NGM07_22515.
